Organism: Leptospira congkakensis. Proteins placed by automatic annotation (unreviewed entries).

Sub-pathway: 2-hydroxy-3-oxobutyl phosphate from D-ribulose 5-phosphate
Step 1 of 1: 3,4-dihydroxy-2-butanone-4-phosphate synthase (EC 4.1.99.12); GTP cyclohydrolase II (EC 3.5.4.25). Genes: ribBA (EHQ69_12930, A0A4Z1ADQ7)
  D-ribulose 5-phosphate = (2S)-2-hydroxy-3-oxobutyl phosphate + formate + H(+) [RHEA:18457]
  GTP + 4 H2O = 2,5-diamino-6-hydroxy-4-(5-phosphoribosylamino)-pyrimidine + formate + 2 phosphate + 3 H(+) [RHEA:23704]

Sub-pathway: riboflavin from 2-hydroxy-3-oxobutyl phosphate and 5-amino-6-(D-ribitylamino)uracil
Step 1 of 2: 6,7-dimethyl-8-ribityllumazine synthase (EC 2.5.1.78). Genes: ribH (EHQ69_09230, A0A4Z1ABX3)
  (2S)-2-hydroxy-3-oxobutyl phosphate + 5-amino-6-(D-ribitylamino)uracil = 6,7-dimethyl-8-(1-D-ribityl)lumazine + phosphate + 2 H2O + H(+) [RHEA:26152]

Not placed at a step:
Other members. Genes: EHQ69_12945 (A0A4Z1AE11)

Pathway: riboflavin biosynthesis (cofactor biosynthesis) in Leptospira congkakensis.
